Organism: Deferribacter autotrophicus. Proteins placed by automatic annotation (unreviewed entries).

Member: molybdopterin molybdotransferase (EC 2.10.1.1). Genes: FHQ18_07215 (A0A5A8F548), FHQ18_01155 (A0A5A8F5W0), FHQ18_01135 (A0A5A8F6P6), FHQ18_01770 (A0A5A8F796)
  adenylyl-molybdopterin + molybdate = Mo-molybdopterin + AMP + H(+) [RHEA:35047]
Member: GTP 3',8-cyclase (EC 4.1.99.22). Genes: moaA (FHQ18_07940, A0A5A8F2H3)
  GTP + AH2 + S-adenosyl-L-methionine = (8S)-3',8-cyclo-7,8-dihydroguanosine 5'-triphosphate + 5'-deoxyadenosine + L-methionine + A + H(+) [RHEA:49576]
Member: cyclic pyranopterin monophosphate synthase (EC 4.6.1.17). Genes: moaC (FHQ18_04260, A0A5A8F5K6)
  (8S)-3',8-cyclo-7,8-dihydroguanosine 5'-triphosphate = cyclic pyranopterin phosphate + diphosphate [RHEA:49580]

Pathway: molybdopterin biosynthesis (cofactor biosynthesis) in Deferribacter autotrophicus.
